Type X secretion system in Nostoc punctiforme PCC 73102 ATCC 29133

Genome GCF_000020025.1 (Cyanobacteriota); 1 of 6 orthologous groups present.

- ChiX, Type X secretion system peptidoglycan hydrolase component ChiX (COG6078): NPUN_RS23170 (WP_012410909.1, 234 aa)
Not found in this genome: ChiW (COG6077), ChiY (COG6079), ChiZ (COG6080), LydA (COG6081), ZliS (COG3926)
